NAD biosynthesis in Algicella marina 9Alg 56

Genome GCF_009931615.1 (Alphaproteobacteria); 4 of 9 orthologous groups present.

- PncB, Nicotinate phosphoribosyltransferase (COG1488; EC 6.3.4.21): GO499_RS12930 (WP_161862569.1, 430 aa)
- NadD, Nicotinate mononucleotide adenylyltransferase (COG1057; EC 2.7.7.18): GO499_RS09870 (WP_284154986.1, 189 aa)
- NadE, NAD+ synthase (COG0171; EC 6.3.1.5): GO499_RS09945 (WP_161862048.1, 552 aa)
- PncC, Nicotinamide mononucleotide deamidase (COG1546; EC 3.5.1.42): GO499_RS06140 (WP_161861374.1, 153 aa)
Not found in this genome: NadB (COG0029), NadA (COG0379), NadC (COG0157), NadR (COG1056), NadR3 (COG3172)
